A KEGG organism pathway
Organism: Nonlabens dokdonensis (Prokaryotes > Bacteria > Bacteroidota > Nonlabens)
The steps and any description are KEGG's general ones. This genome's genes are matched to them by orthology.

## Reaction sequence 1 (genes listed for only part of it)
1. Tetrahydrofolate <=> 5,10-Methylenetetrahydrofolate. 5,10-Methylenetetrahydrofolate + Glycine + H2O <=> Tetrahydrofolate + L-Serine (R00945, EC 2.1.2.1). Catalysed by glycine hydroxymethyltransferase: glyA (DDD_2333).
2. 5,10-Methylenetetrahydrofolate <=> 5,10-Methenyltetrahydrofolate. 5,10-Methylenetetrahydrofolate + NADP+ <=> 5,10-Methenyltetrahydrofolate + NADPH (R01220, EC 1.5.1.5). Catalysed by methylenetetrahydrofolate dehydrogenase (NADP+) / methenyltetrahydrofolate cyclohydrolase: folD (DDD_0299).
3. 5,10-Methenyltetrahydrofolate <=> 10-Formyltetrahydrofolate. 5,10-Methenyltetrahydrofolate + H2O <=> 10-Formyltetrahydrofolate + H+ (R01655, EC 3.5.4.9). Catalysed by methylenetetrahydrofolate dehydrogenase (NADP+) / methenyltetrahydrofolate cyclohydrolase: folD.
4. 10-Formyltetrahydrofolate <=> Tetrahydrofolate. Reaction R00943. No gene is listed for this step.

## Further reactions
5-Methyltetrahydrofolate <=> Tetrahydrofolate. 5-Methyltetrahydrofolate + L-Homocysteine <=> Tetrahydrofolate + L-Methionine (R00946, EC 2.1.1.13). Catalysed by 5-methyltetrahydrofolate--homocysteine methyltransferase: DDD_1817, DDD_1818.
Tetrahydrofolate <=> 5,10-Methylenetetrahydrofolate. [Protein]-S8-aminomethyldihydrolipoyllysine + Tetrahydrofolate <=> Dihydrolipoylprotein + 5,10-Methylenetetrahydrofolate + Ammonia (R04125, EC 2.1.2.10). Catalysed by glycine cleavage system T protein (aminomethyltransferase): gcvT (DDD_3461).
5,10-Methylenetetrahydrofolate <=> Dihydrofolate. dUMP + 5,10-Methylenetetrahydrofolate <=> Dihydrofolate + dTMP (R02101, EC 2.1.1.45). Catalysed by thymidylate synthase: thyA (DDD_1038).
Dihydrofolate <=> Tetrahydrofolate. Tetrahydrofolate + NAD+ <=> Dihydrofolate + NADH + H+ (R00936, EC 1.5.1.3). Catalysed by dihydrofolate reductase: dfrA (DDD_1723).
Dihydrofolate <=> Tetrahydrofolate. Tetrahydrofolate + NADP+ <=> Dihydrofolate + NADPH + H+ (R00939, EC 1.5.1.3). Catalysed by dihydrofolate reductase: dfrA.
5,10-Methylenetetrahydrofolate => 5-Methyltetrahydrofolate. 5-Methyltetrahydrofolate + NAD+ <=> 5,10-Methylenetetrahydrofolate + NADH + H+ (R07168, EC 1.5.1.54). Catalysed by methylenetetrahydrofolate reductase (NADH): metF (DDD_1819).
5,10-Methenyltetrahydrofolate => Folinic acid. Folinic acid <=> 5,10-Methenyltetrahydrofolate + H2O (R02300, EC 2.1.2.10). Catalysed by glycine cleavage system T protein (aminomethyltransferase): gcvT.
Folinic acid => 5,10-Methenyltetrahydrofolate. ATP + Folinic acid + H+ <=> ADP + Orthophosphate + 5,10-Methenyltetrahydrofolate (R02301, EC 6.3.3.2). Catalysed by 5-formyltetrahydrofolate cyclo-ligase: ygfA (DDD_1122).
5,10-Methenyltetrahydrofolate => Tetrahydrofolate. 5'-Phosphoribosylglycinamide + 5,10-Methenyltetrahydrofolate + H2O <=> 5'-Phosphoribosyl-N-formylglycinamide + Tetrahydrofolate (R04326, EC 2.1.2.2). Catalysed by phosphoribosylglycinamide formyltransferase 1: purN (DDD_1271).
10-Formyltetrahydrofolate => Tetrahydrofolate. L-Methionyl-tRNA + 10-Formyltetrahydrofolate <=> Tetrahydrofolate + N-Formylmethionyl-tRNA (R03940, EC 2.1.2.9). Catalysed by methionyl-tRNA formyltransferase: fmt (DDD_2845), DDD_3535.
10-Formyltetrahydrofolate <=> Tetrahydrofolate. 10-Formyltetrahydrofolate + 5'-Phosphoribosylglycinamide <=> Tetrahydrofolate + 5'-Phosphoribosyl-N-formylglycinamide (R04325, EC 2.1.2.2). Catalysed by phosphoribosylglycinamide formyltransferase 1: purN.
10-Formyltetrahydrofolate <=> Tetrahydrofolate. 10-Formyltetrahydrofolate + 1-(5'-Phosphoribosyl)-5-amino-4-imidazolecarboxamide <=> Tetrahydrofolate + 1-(5'-Phosphoribosyl)-5-formamido-4-imidazolecarboxamide (R04560, EC 2.1.2.3). Catalysed by phosphoribosylaminoimidazolecarboxamide formyltransferase / IMP cyclohydrolase: purH (DDD_1984).
Folate => Tetrahydrofolate. Tetrahydrofolate + 2 NAD+ <=> Folate + 2 NADH + 2 H+ (R00937, EC 1.5.1.3). Catalysed by dihydrofolate reductase: dfrA.
Folate => Tetrahydrofolate. Tetrahydrofolate + 2 NADP+ <=> Folate + 2 NADPH + 2 H+ (R00940, EC 1.5.1.3). Catalysed by dihydrofolate reductase: dfrA.
Folate <=> Dihydrofolate. Dihydrofolate + NAD+ <=> Folate + NADH + H+ (R02235, EC 1.5.1.3). Catalysed by dihydrofolate reductase: dfrA.
Folate <=> Dihydrofolate. Dihydrofolate + NADP+ <=> Folate + NADPH + H+ (R02236, EC 1.5.1.3). Catalysed by dihydrofolate reductase: dfrA.

The pathway described above: One carbon pool by folate - Nonlabens dokdonensis
KEGG pathway ndo00670
Class: Metabolism > Metabolism of cofactors and vitamins

## Modules complete in this genome
Methionine degradation (M00035)
Glycine cleavage system (M00621)
